# Carbohydrate metabolism > oxidative pentose phosphate pathway > non-oxidative phase > transketolase

Organism: Brachypodium distachyon
Source: MapMan bin assignment (PLAZA 5.0)

Genes assigned to this bin (2):
- LOC100837200 (transketolase, chloroplastic)
- LOC100841910 (transketolase, chloroplastic)

Identifier: 3.9.2.3
Parent bin: Carbohydrate metabolism > oxidative pentose phosphate pathway > non-oxidative phase
